Regulon: F775_20810 targets (part 3 of 4)
Species: Aegilops tauschii
Database: PlantRegMap
Method: promoter scan with the factor's binding motif, no further support

Genes with the motif in their promoter, continued:
F775_18301, F775_18303, F775_18308, F775_18311, F775_18313, F775_18317, F775_18319, F775_18322, F775_18329, F775_18338, F775_18347, F775_18353, F775_18368, F775_18370, F775_18375, F775_18379, F775_18383, F775_18385, F775_18389, F775_18390, F775_18391, F775_18392, F775_18400, F775_18403, F775_18405,
F775_18426, F775_18435, F775_18436, F775_18438, F775_18440, F775_18452, F775_18453, F775_18458, F775_18464, F775_18466, F775_18468, F775_18470, F775_18475, F775_18480, F775_18492, F775_18496, F775_18503, F775_18513, F775_18519, F775_18525, F775_18528, F775_18531, F775_18547, F775_18556, F775_18559,
F775_18564, F775_18575, F775_18584, F775_18586, F775_18587, F775_18590, F775_18596, F775_18606, F775_18614, F775_18615, F775_18618, F775_18621, F775_18624, F775_18626, F775_18628, F775_18638, F775_18639, F775_18641, F775_18643, F775_18647, F775_18660, F775_18672, F775_18677, F775_18680, F775_18681,
F775_18683, F775_18690, F775_18700, F775_18701, F775_18704, F775_18707, F775_18708, F775_18713, F775_18714, F775_18726, F775_18727, F775_18732, F775_18733, F775_18739, F775_18743, F775_18744, F775_18751, F775_18754, F775_18758, F775_18759, F775_18784, F775_18785, F775_18786, F775_18787, F775_18789,
F775_18802, F775_18804, F775_18805, F775_18806, F775_18809, F775_18815, F775_18817, F775_18819, F775_18825, F775_18843, F775_18849, F775_18854, F775_18856, F775_18863, F775_18872, F775_18873, F775_18875, F775_18876, F775_18882, F775_18883, F775_18885, F775_18886, F775_18887, F775_18894, F775_18895,
F775_18899, F775_18903, F775_18910, F775_18913, F775_18918, F775_18932, F775_18944, F775_18945, F775_18951, F775_18953, F775_18972, F775_18974, F775_18977, F775_18978, F775_18983, F775_18984, F775_18986, F775_18987, F775_18991, F775_18992, F775_18997, F775_18998, F775_19004, F775_19005, F775_19008,
F775_19012, F775_19014, F775_19018, F775_19023, F775_19024, F775_19025, F775_19030, F775_19036, F775_19037, F775_19051, F775_19055, F775_19061, F775_19062, F775_19065, F775_19066, F775_19068, F775_19070, F775_19071, F775_19072, F775_19074, F775_19082, F775_19088, F775_19090, F775_19094, F775_19097,
F775_19098, F775_19099, F775_19105, F775_19108, F775_19109, F775_19111, F775_19120, F775_19126, F775_19129, F775_19138, F775_19142, F775_19144, F775_19153, F775_19160, F775_19161, F775_19166, F775_19167, F775_19174, F775_19179, F775_19181, F775_19183, F775_19185, F775_19187, F775_19192, F775_19194,
F775_19195, F775_19196, F775_19200, F775_19201, F775_19202, F775_19205, F775_19217, F775_19219, F775_19227, F775_19228, F775_19233, F775_19234, F775_19241, F775_19252, F775_19254, F775_19255, F775_19258, F775_19271, F775_19276, F775_19277, F775_19278, F775_19280, F775_19285, F775_19289, F775_19290,
F775_19292, F775_19293, F775_19296, F775_19303, F775_19306, F775_19307, F775_19313, F775_19315, F775_19321, F775_19324, F775_19332, F775_19333, F775_19351, F775_19356, F775_19357, F775_19358, F775_19364, F775_19365, F775_19372, F775_19374, F775_19379, F775_19381, F775_19387, F775_19392, F775_19394,
F775_19410, F775_19414, F775_19416, F775_19417, F775_19419, F775_19420, F775_19428, F775_19430, F775_19437, F775_19439, F775_19441, F775_19443, F775_19448, F775_19449, F775_19450, F775_19452, F775_19457, F775_19460, F775_19461, F775_19478, F775_19481, F775_19482, F775_19491, F775_19493, F775_19509,
F775_19511, F775_19513, F775_19519, F775_19526, F775_19529, F775_19533, F775_19534, F775_19540, F775_19543, F775_19548, F775_19549, F775_19551, F775_19553, F775_19554, F775_19562, F775_19564, F775_19566, F775_19568, F775_19572, F775_19573, F775_19575, F775_19577, F775_19582, F775_19583, F775_19585,
F775_19586, F775_19594, F775_19597, F775_19604, F775_19606, F775_19620, F775_19629, F775_19631, F775_19634, F775_19635, F775_19649, F775_19664, F775_19669, F775_19674, F775_19678, F775_19680, F775_19681, F775_19683, F775_19686, F775_19689, F775_19694, F775_19701, F775_19723, F775_19731, F775_19732,
F775_19745, F775_19746, F775_19754, F775_19756, F775_19760, F775_19765, F775_19770, F775_19780, F775_19783, F775_19785, F775_19788, F775_19789, F775_19790, F775_19795, F775_19799, F775_19805, F775_19816, F775_19817, F775_19821, F775_19825, F775_19826, F775_19828, F775_19839, F775_19857, F775_19861,
F775_19869, F775_19870, F775_19875, F775_19883, F775_19895, F775_19905, F775_19908, F775_19914, F775_19925, F775_19926, F775_19930, F775_19934, F775_19935, F775_19945, F775_19947, F775_19950, F775_19954, F775_19964, F775_19967, F775_19977, F775_19981, F775_19986, F775_19989, F775_19997, F775_20003,
F775_20005, F775_20006, F775_20019, F775_20030, F775_20040, F775_20041, F775_20044, F775_20047, F775_20048, F775_20050, F775_20052, F775_20058, F775_20062, F775_20074, F775_20083, F775_20087, F775_20088, F775_20090, F775_20091, F775_20094, F775_20100, F775_20101, F775_20104, F775_20108, F775_20112,
F775_20114, F775_20117, F775_20125, F775_20126, F775_20138, F775_20140, F775_20144, F775_20146, F775_20154, F775_20159, F775_20174, F775_20175, F775_20179, F775_20186, F775_20198, F775_20201, F775_20204, F775_20205, F775_20206, F775_20215, F775_20219, F775_20220, F775_20222, F775_20227, F775_20232,
F775_20233, F775_20238, F775_20247, F775_20248, F775_20258, F775_20261, F775_20266, F775_20267, F775_20276, F775_20284, F775_20285, F775_20287, F775_20296, F775_20299, F775_20302, F775_20304, F775_20306, F775_20308, F775_20309, F775_20310, F775_20313, F775_20319, F775_20321, F775_20322, F775_20328,
F775_20331, F775_20332, F775_20335, F775_20340, F775_20341, F775_20342, F775_20353, F775_20354, F775_20356, F775_20357, F775_20364, F775_20365, F775_20369, F775_20372, F775_20380, F775_20384, F775_20392, F775_20394, F775_20396, F775_20400, F775_20402, F775_20410, F775_20411, F775_20424, F775_20427,
F775_20431, F775_20452, F775_20457, F775_20459, F775_20461, F775_20462, F775_20469, F775_20475, F775_20479, F775_20481, F775_20486, F775_20488, F775_20491, F775_20495, F775_20496, F775_20499, F775_20512, F775_20519, F775_20525, F775_20526, F775_20528, F775_20531, F775_20534, F775_20537, F775_20542,
F775_20543, F775_20545, F775_20546, F775_20547, F775_20549, F775_20557, F775_20559, F775_20560, F775_20569, F775_20570, F775_20579, F775_20581, F775_20589, F775_20590, F775_20594, F775_20598, F775_20603, F775_20607, F775_20611, F775_20614, F775_20615, F775_20618, F775_20620, F775_20621, F775_20625,
F775_20631, F775_20632, F775_20636, F775_20645, F775_20647, F775_20649, F775_20654, F775_20657, F775_20659, F775_20665, F775_20667, F775_20669, F775_20673, F775_20675, F775_20680, F775_20686, F775_20706, F775_20708, F775_20709, F775_20713, F775_20715, F775_20717, F775_20718, F775_20721, F775_20723,
F775_20724, F775_20737, F775_20741, F775_20750, F775_20753, F775_20756, F775_20758, F775_20760, F775_20763, F775_20766, F775_20768, F775_20769, F775_20771, F775_20773, F775_20774, F775_20777, F775_20780, F775_20783, F775_20787, F775_20793, F775_20796, F775_20798, F775_20803, F775_20811, F775_20814,
F775_20815, F775_20820, F775_20824, F775_20827, F775_20833, F775_20841, F775_20843, F775_20846, F775_20848, F775_20850, F775_20863, F775_20867, F775_20879, F775_20883, F775_20887, F775_20894, F775_20896, F775_20903, F775_20905, F775_20907, F775_20912, F775_20914, F775_20918, F775_20931, F775_20952,
F775_20953, F775_20954, F775_20962, F775_20965, F775_20968, F775_20975, F775_20985, F775_20986, F775_20991, F775_20992, F775_20994, F775_21003, F775_21005, F775_21009, F775_21019, F775_21020, F775_21029, F775_21033, F775_21034, F775_21040, F775_21043, F775_21053, F775_21054, F775_21060, F775_21061,
F775_21064, F775_21067, F775_21068, F775_21072, F775_21073, F775_21085, F775_21093, F775_21096, F775_21098, F775_21099, F775_21101, F775_21111, F775_21112, F775_21119, F775_21121, F775_21122, F775_21126, F775_21129, F775_21133, F775_21139, F775_21150, F775_21152, F775_21154, F775_21158, F775_21163,
F775_21165, F775_21183, F775_21186, F775_21188, F775_21192, F775_21198, F775_21208, F775_21212, F775_21214, F775_21215, F775_21219, F775_21225, F775_21227, F775_21228, F775_21234, F775_21237, F775_21239, F775_21240, F775_21241, F775_21242, F775_21248, F775_21262, F775_21266, F775_21272, F775_21273,
F775_21284, F775_21310, F775_21312, F775_21317, F775_21322, F775_21323, F775_21325, F775_21328, F775_21329, F775_21330, F775_21331, F775_21332, F775_21335, F775_21336, F775_21340, F775_21341, F775_21347, F775_21355, F775_21357, F775_21359, F775_21360, F775_21383, F775_21403, F775_21405, F775_21416,
F775_21417, F775_21429, F775_21434, F775_21442, F775_21443, F775_21445, F775_21447, F775_21451, F775_21456, F775_21457, F775_21461, F775_21463, F775_21464, F775_21465, F775_21473, F775_21477, F775_21482, F775_21483, F775_21485, F775_21488, F775_21490, F775_21493, F775_21497, F775_21506, F775_21509,
F775_21512, F775_21517, F775_21518, F775_21523, F775_21529, F775_21530, F775_21533, F775_21534, F775_21553, F775_21554, F775_21560, F775_21561, F775_21563, F775_21566, F775_21568, F775_21571, F775_21573, F775_21575, F775_21578, F775_21579, F775_21582, F775_21585, F775_21587, F775_21595, F775_21598,
F775_21609, F775_21610, F775_21612, F775_21613, F775_21614, F775_21635, F775_21636, F775_21637, F775_21638, F775_21639, F775_21644, F775_21647, F775_21648, F775_21659, F775_21660, F775_21664, F775_21666, F775_21670, F775_21673, F775_21682, F775_21683, F775_21687, F775_21695, F775_21697, F775_21700,
F775_21710, F775_21712, F775_21713, F775_21721, F775_21722, F775_21723, F775_21724, F775_21732, F775_21733, F775_21737, F775_21741, F775_21744, F775_21749, F775_21756, F775_21758, F775_21760, F775_21764, F775_21767, F775_21776, F775_21781, F775_21782, F775_21801, F775_21802, F775_21806, F775_21810,
F775_21812, F775_21819, F775_21828, F775_21829, F775_21830, F775_21836, F775_21838, F775_21844, F775_21847, F775_21851, F775_21852, F775_21858, F775_21871, F775_21872, F775_21874, F775_21877, F775_21880, F775_21885, F775_21886, F775_21891, F775_21896, F775_21901, F775_21903, F775_21904, F775_21907,
F775_21908, F775_21909, F775_21911, F775_21916, F775_21917, F775_21923, F775_21927, F775_21930, F775_21931, F775_21943, F775_21954, F775_21955, F775_21958, F775_21960, F775_21965, F775_21966, F775_21970, F775_21993, F775_22002, F775_22016, F775_22019, F775_22025, F775_22027, F775_22038, F775_22047,
F775_22055, F775_22061, F775_22062, F775_22079, F775_22082, F775_22084, F775_22086, F775_22087, F775_22092, F775_22093, F775_22109, F775_22115, F775_22117, F775_22121, F775_22124, F775_22129, F775_22131, F775_22137, F775_22148, F775_22151, F775_22155, F775_22156, F775_22157, F775_22165, F775_22171,
F775_22176, F775_22179, F775_22182, F775_22196, F775_22198, F775_22211, F775_22226, F775_22232, F775_22235, F775_22243, F775_22253, F775_22258, F775_22274, F775_22277, F775_22284, F775_22295, F775_22298, F775_22312, F775_22313, F775_22318, F775_22330, F775_22332, F775_22336, F775_22356, F775_22357,
F775_22359, F775_22376, F775_22381, F775_22385, F775_22389, F775_22396, F775_22417, F775_22436, F775_22437, F775_22440, F775_22445, F775_22450, F775_22460, F775_22468, F775_22469, F775_22470, F775_22474, F775_22491, F775_22494, F775_22496, F775_22497, F775_22499, F775_22512, F775_22519, F775_22520,
F775_22522, F775_22532, F775_22539, F775_22540, F775_22548, F775_22549, F775_22550, F775_22561, F775_22567, F775_22571, F775_22588, F775_22590, F775_22597, F775_22603, F775_22606, F775_22611, F775_22616, F775_22617, F775_22628, F775_22648, F775_22650, F775_22657, F775_22662, F775_22666, F775_22667,
F775_22671, F775_22673, F775_22685, F775_22692, F775_22697, F775_22701, F775_22702, F775_22705, F775_22708, F775_22716, F775_22726, F775_22728, F775_22729, F775_22732, F775_22733, F775_22734, F775_22738, F775_22743, F775_22750, F775_22757, F775_22760, F775_22764, F775_22765, F775_22767, F775_22775,
F775_22776, F775_22777, F775_22780, F775_22782, F775_22787, F775_22789, F775_22791, F775_22793, F775_22802, F775_22806, F775_22817, F775_22818, F775_22829, F775_22843, F775_22844, F775_22845, F775_22850, F775_22852, F775_22856, F775_22864, F775_22878, F775_22881, F775_22884, F775_22888, F775_22892,
F775_22894, F775_22897, F775_22898, F775_22900, F775_22907, F775_22916, F775_22918, F775_22924, F775_22925, F775_22928, F775_22929, F775_22943, F775_22944, F775_22956, F775_22959, F775_22960, F775_22970, F775_22981, F775_22983, F775_22987, F775_22989, F775_22998, F775_22999, F775_23003, F775_23007,
F775_23011, F775_23014, F775_23019, F775_23021, F775_23027, F775_23030, F775_23034, F775_23037, F775_23045, F775_23046, F775_23048, F775_23050, F775_23053, F775_23055, F775_23056, F775_23063, F775_23066, F775_23069, F775_23071, F775_23077, F775_23087, F775_23093, F775_23095, F775_23096, F775_23097,
F775_23101, F775_23109, F775_23111, F775_23113, F775_23118, F775_23130, F775_23135, F775_23140, F775_23143, F775_23149, F775_23150, F775_23154, F775_23156, F775_23157, F775_23160, F775_23171, F775_23187, F775_23200, F775_23215, F775_23224, F775_23229, F775_23236, F775_23238, F775_23240, F775_23243,
F775_23253, F775_23272, F775_23273, F775_23288, F775_23292, F775_23298, F775_23299, F775_23302, F775_23304, F775_23305, F775_23308, F775_23319, F775_23321, F775_23328, F775_23334, F775_23335, F775_23340, F775_23342, F775_23344, F775_23347, F775_23358, F775_23363, F775_23366, F775_23369, F775_23373,
F775_23378, F775_23380, F775_23386, F775_23387, F775_23397, F775_23399, F775_23414, F775_23419, F775_23427, F775_23429, F775_23433, F775_23446, F775_23447, F775_23449, F775_23452, F775_23460, F775_23474, F775_23478, F775_23483, F775_23487, F775_23489, F775_23497, F775_23505, F775_23510, F775_23511,
F775_23513, F775_23514, F775_23524, F775_23531, F775_23536, F775_23539, F775_23548, F775_23550, F775_23559, F775_23567, F775_23576, F775_23577, F775_23581, F775_23582, F775_23596, F775_23597, F775_23606, F775_23611, F775_23613, F775_23616, F775_23623, F775_23628, F775_23631, F775_23638, F775_23639,
F775_23643, F775_23644, F775_23646, F775_23647, F775_23653, F775_23659, F775_23666, F775_23674, F775_23678, F775_23697, F775_23704, F775_23710, F775_23711, F775_23713, F775_23715, F775_23723, F775_23724, F775_23735, F775_23739, F775_23743, F775_23748, F775_23754, F775_23755, F775_23758, F775_23766,
F775_23771, F775_23772, F775_23773, F775_23775, F775_23778, F775_23789, F775_23792, F775_23796, F775_23798, F775_23799, F775_23802, F775_23805, F775_23806, F775_23809, F775_23812, F775_23814, F775_23816, F775_23822, F775_23828, F775_23829, F775_23834, F775_23838, F775_23840, F775_23842, F775_23843,
F775_23850, F775_23852, F775_23853, F775_23878, F775_23880, F775_23891, F775_23898, F775_23902, F775_23908, F775_23914, F775_23918, F775_23919, F775_23924, F775_23930, F775_23942, F775_23945, F775_23947, F775_23950, F775_23959, F775_23964, F775_23976, F775_23993, F775_23994, F775_23997, F775_24006,
F775_24010, F775_24019, F775_24022, F775_24025, F775_24037, F775_24041, F775_24044, F775_24052, F775_24054, F775_24065, F775_24073, F775_24078, F775_24079, F775_24082, F775_24097, F775_24098, F775_24100, F775_24105, F775_24108, F775_24114, F775_24116, F775_24126, F775_24133, F775_24143, F775_24144,
F775_24145, F775_24149, F775_24151, F775_24157, F775_24160, F775_24162, F775_24166, F775_24169, F775_24171, F775_24172, F775_24173, F775_24181, F775_24182, F775_24199, F775_24203, F775_24205, F775_24215, F775_24217, F775_24219, F775_24222, F775_24234, F775_24237, F775_24241, F775_24242, F775_24244,
F775_24245, F775_24246, F775_24256, F775_24257, F775_24272, F775_24275, F775_24277, F775_24278, F775_24279, F775_24280, F775_24281, F775_24286, F775_24291, F775_24294, F775_24298, F775_24312, F775_24317, F775_24323, F775_24328, F775_24340, F775_24341, F775_24343, F775_24350, F775_24358, F775_24361,
F775_24365, F775_24370, F775_24374, F775_24375, F775_24382, F775_24384, F775_24385, F775_24391, F775_24394, F775_24397, F775_24398, F775_24401, F775_24405, F775_24413, F775_24418, F775_24419, F775_24421, F775_24427, F775_24430, F775_24432, F775_24434, F775_24437, F775_24439, F775_24440, F775_24445,
F775_24448, F775_24449, F775_24455, F775_24460, F775_24463, F775_24471, F775_24474, F775_24480, F775_24482, F775_24484, F775_24487, F775_24490, F775_24492, F775_24496, F775_24503, F775_24517, F775_24524, F775_24530, F775_24539, F775_24543, F775_24548, F775_24549, F775_24553, F775_24558, F775_24560,
F775_24563, F775_24568, F775_24571, F775_24574, F775_24576, F775_24577, F775_24578, F775_24584, F775_24588, F775_24589, F775_24592, F775_24601, F775_24609, F775_24614, F775_24617, F775_24622, F775_24626, F775_24629, F775_24631, F775_24637, F775_24639, F775_24646, F775_24648, F775_24649, F775_24653,
F775_24654, F775_24656, F775_24660, F775_24666, F775_24668, F775_24670, F775_24686, F775_24695, F775_24700, F775_24702, F775_24720, F775_24721, F775_24728, F775_24729, F775_24732, F775_24733, F775_24736, F775_24738, F775_24739, F775_24743, F775_24747, F775_24749, F775_24753, F775_24756, F775_24764,
F775_24765, F775_24777, F775_24780, F775_24791, F775_24799, F775_24809, F775_24817, F775_24824, F775_24827, F775_24828, F775_24830, F775_24834, F775_24840, F775_24848, F775_24853, F775_24854, F775_24856, F775_24857, F775_24877, F775_24880, F775_24881, F775_24882, F775_24884, F775_24890, F775_24895,
F775_24897, F775_24908, F775_24910, F775_24913, F775_24921, F775_24931, F775_24934, F775_24948, F775_24949, F775_24954, F775_24955, F775_24962, F775_24964, F775_24967, F775_24969, F775_24975, F775_24977, F775_24978, F775_24982, F775_24990, F775_24995, F775_24996, F775_24999, F775_25001, F775_25003,
F775_25009, F775_25015, F775_25027, F775_25031, F775_25037, F775_25043, F775_25070, F775_25071, F775_25075, F775_25077, F775_25085, F775_25093, F775_25094, F775_25096, F775_25098, F775_25099, F775_25101, F775_25103, F775_25104, F775_25109, F775_25111, F775_25112, F775_25117, F775_25118, F775_25121,
F775_25125, F775_25128, F775_25131, F775_25136, F775_25140, F775_25143, F775_25144, F775_25154, F775_25160, F775_25163, F775_25167, F775_25176, F775_25178, F775_25181, F775_25189, F775_25191, F775_25192, F775_25197, F775_25202, F775_25203, F775_25211, F775_25213, F775_25215, F775_25219, F775_25233,
F775_25252, F775_25255, F775_25257, F775_25262, F775_25277, F775_25284, F775_25287, F775_25290, F775_25292, F775_25297, F775_25299, F775_25300, F775_25305, F775_25310, F775_25312, F775_25313, F775_25315, F775_25319, F775_25321, F775_25327, F775_25332, F775_25333, F775_25334, F775_25343, F775_25355,
F775_25358, F775_25363, F775_25370, F775_25386, F775_25391, F775_25399, F775_25407, F775_25409, F775_25420, F775_25422, F775_25424, F775_25427, F775_25448, F775_25469, F775_25488, F775_25494, F775_25495, F775_25498, F775_25499, F775_25508, F775_25509, F775_25516, F775_25523, F775_25524, F775_25534,
F775_25539, F775_25545, F775_25550, F775_25555, F775_25567, F775_25580, F775_25585, F775_25591, F775_25592, F775_25598, F775_25600, F775_25604, F775_25612, F775_25613, F775_25615, F775_25617, F775_25625, F775_25630, F775_25645, F775_25655, F775_25671, F775_25679, F775_25682, F775_25684, F775_25693,
F775_25695, F775_25696, F775_25701, F775_25706, F775_25712, F775_25717, F775_25720, F775_25721, F775_25727, F775_25730, F775_25733, F775_25752, F775_25756, F775_25757, F775_25758, F775_25759, F775_25760, F775_25778, F775_25786, F775_25789, F775_25792, F775_25796, F775_25805, F775_25814, F775_25819,
F775_25823, F775_25827, F775_25833, F775_25838, F775_25839, F775_25844, F775_25854, F775_25857, F775_25859, F775_25864, F775_25870, F775_25871, F775_25879, F775_25884, F775_25892, F775_25894, F775_25906, F775_25912, F775_25923, F775_25925, F775_25929, F775_25933, F775_25937, F775_25938, F775_25942,
F775_25947, F775_25949, F775_25956, F775_25958, F775_25959, F775_25960, F775_25961, F775_25962, F775_25975, F775_25977, F775_25993, F775_26003, F775_26008, F775_26009, F775_26011, F775_26016, F775_26025, F775_26026, F775_26035, F775_26037, F775_26038, F775_26039, F775_26040, F775_26045, F775_26048,
F775_26053, F775_26058, F775_26062, F775_26063, F775_26071, F775_26081, F775_26082, F775_26085, F775_26087, F775_26088, F775_26090, F775_26095, F775_26100, F775_26102, F775_26104, F775_26110, F775_26111, F775_26112, F775_26113, F775_26115, F775_26118, F775_26119, F775_26120, F775_26122, F775_26124,
F775_26126, F775_26127, F775_26132, F775_26135, F775_26136, F775_26137, F775_26138, F775_26139, F775_26140, F775_26141, F775_26142, F775_26144, F775_26148, F775_26150, F775_26151, F775_26154, F775_26158, F775_26159, F775_26160, F775_26162, F775_26165, F775_26167, F775_26170, F775_26172, F775_26175,
F775_26180, F775_26183, F775_26184, F775_26187, F775_26188, F775_26191, F775_26192, F775_26194, F775_26198, F775_26200, F775_26201, F775_26205, F775_26206, F775_26210, F775_26211, F775_26216, F775_26217, F775_26219, F775_26226, F775_26239, F775_26242, F775_26243, F775_26246, F775_26247, F775_26252,
F775_26255, F775_26256, F775_26262, F775_26265, F775_26268, F775_26270, F775_26275, F775_26276, F775_26277, F775_26282, F775_26292, F775_26299, F775_26301, F775_26303, F775_26304, F775_26305, F775_26306, F775_26310, F775_26315, F775_26317, F775_26322, F775_26323, F775_26324, F775_26329, F775_26333,
F775_26336, F775_26338, F775_26341, F775_26345, F775_26346, F775_26347, F775_26348, F775_26356, F775_26358, F775_26359, F775_26360, F775_26368, F775_26369, F775_26374, F775_26382, F775_26384, F775_26385, F775_26387, F775_26390, F775_26393, F775_26399, F775_26400, F775_26401, F775_26402, F775_26405,
F775_26407, F775_26408, F775_26414, F775_26416, F775_26417, F775_26418, F775_26420, F775_26421, F775_26422, F775_26423, F775_26435, F775_26438, F775_26442, F775_26449, F775_26456, F775_26459, F775_26464, F775_26467, F775_26471, F775_26475, F775_26484, F775_26490, F775_26491, F775_26493, F775_26500,
F775_26501, F775_26503, F775_26507, F775_26508, F775_26510, F775_26511, F775_26512, F775_26514, F775_26515, F775_26519, F775_26528, F775_26534, F775_26538, F775_26539, F775_26547, F775_26548, F775_26553, F775_26555, F775_26571, F775_26583, F775_26584, F775_26587, F775_26590, F775_26591, F775_26595,
F775_26597, F775_26602, F775_26604, F775_26618, F775_26622, F775_26624, F775_26626, F775_26635, F775_26640, F775_26643, F775_26644, F775_26645, F775_26651, F775_26653, F775_26654, F775_26655, F775_26656, F775_26657, F775_26658, F775_26660, F775_26665, F775_26673, F775_26677, F775_26682, F775_26686,
F775_26687, F775_26688, F775_26704, F775_26707, F775_26709, F775_26710, F775_26721, F775_26722, F775_26724, F775_26726, F775_26729, F775_26730, F775_26731, F775_26739, F775_26741, F775_26742, F775_26743, F775_26745, F775_26746, F775_26747, F775_26748, F775_26750, F775_26756, F775_26761, F775_26762,
F775_26763, F775_26767, F775_26773, F775_26778, F775_26781, F775_26782, F775_26784, F775_26796, F775_26801, F775_26802, F775_26811, F775_26813, F775_26817, F775_26818, F775_26821, F775_26824, F775_26828, F775_26829, F775_26838, F775_26839, F775_26841, F775_26842, F775_26844, F775_26846, F775_26847,
F775_26849, F775_26851, F775_26856, F775_26857, F775_26864, F775_26867, F775_26876, F775_26888, F775_26890, F775_26903, F775_26904, F775_26910, F775_26912, F775_26914, F775_26918, F775_26920, F775_26921, F775_26923, F775_26931, F775_26932, F775_26938, F775_26942, F775_26943, F775_26950, F775_26954,
F775_26959, F775_26962, F775_26963, F775_26971, F775_26980, F775_26983, F775_26984, F775_26986, F775_26988, F775_26990, F775_27001, F775_27011, F775_27012, F775_27021, F775_27022, F775_27028, F775_27029, F775_27031, F775_27032, F775_27043, F775_27045, F775_27050, F775_27051, F775_27054, F775_27058,
F775_27064, F775_27072, F775_27073, F775_27078, F775_27086, F775_27089, F775_27091, F775_27092, F775_27094, F775_27096, F775_27097, F775_27098, F775_27102, F775_27104, F775_27105, F775_27107, F775_27108, F775_27117, F775_27124, F775_27127, F775_27131, F775_27134, F775_27135, F775_27137, F775_27138,
F775_27141, F775_27142, F775_27144, F775_27147, F775_27149, F775_27157, F775_27160, F775_27165, F775_27167, F775_27173, F775_27177, F775_27178, F775_27179, F775_27184, F775_27185, F775_27187, F775_27191, F775_27196, F775_27199, F775_27200, F775_27204, F775_27207, F775_27216, F775_27221, F775_27223,
F775_27225, F775_27230, F775_27235, F775_27236, F775_27241, F775_27246, F775_27251, F775_27254, F775_27259, F775_27269, F775_27277, F775_27280, F775_27283, F775_27284, F775_27287, F775_27300, F775_27302, F775_27303, F775_27314, F775_27315, F775_27316, F775_27318, F775_27323, F775_27330, F775_27335,
F775_27338, F775_27341, F775_27344, F775_27348, F775_27350, F775_27355, F775_27357, F775_27358, F775_27360, F775_27364, F775_27368, F775_27369, F775_27373, F775_27382, F775_27383, F775_27384, F775_27390, F775_27391, F775_27400, F775_27402, F775_27403, F775_27405, F775_27412, F775_27413, F775_27414,
F775_27418, F775_27419, F775_27420, F775_27421, F775_27424, F775_27426, F775_27430, F775_27435, F775_27439, F775_27442, F775_27443, F775_27445, F775_27447, F775_27451, F775_27452, F775_27455, F775_27459, F775_27465, F775_27466, F775_27467, F775_27468, F775_27471, F775_27479, F775_27485, F775_27486,
F775_27490, F775_27495, F775_27496, F775_27500, F775_27502, F775_27503, F775_27506, F775_27513, F775_27515, F775_27516, F775_27517, F775_27526, F775_27529, F775_27532, F775_27534, F775_27535, F775_27537, F775_27539, F775_27540, F775_27550, F775_27552, F775_27554, F775_27556, F775_27558, F775_27559,
F775_27560, F775_27561, F775_27565, F775_27567, F775_27570, F775_27580, F775_27581, F775_27587, F775_27588, F775_27592, F775_27596, F775_27604, F775_27607, F775_27608, F775_27611, F775_27621, F775_27627, F775_27629, F775_27633, F775_27634, F775_27636, F775_27639, F775_27641, F775_27643, F775_27645,
F775_27647, F775_27648, F775_27657, F775_27660, F775_27661, F775_27665, F775_27671, F775_27673, F775_27677, F775_27678, F775_27685, F775_27688, F775_27693, F775_27695, F775_27696, F775_27702, F775_27703, F775_27709, F775_27723, F775_27724, F775_27726, F775_27733, F775_27735, F775_27740, F775_27745,
F775_27747, F775_27748, F775_27749, F775_27752, F775_27753, F775_27760, F775_27769, F775_27774, F775_27775, F775_27776, F775_27777, F775_27778, F775_27782, F775_27784, F775_27789, F775_27792, F775_27800, F775_27801, F775_27802, F775_27809, F775_27814, F775_27817, F775_27831, F775_27832, F775_27840
